Tetrahydrofolate biosynthesis in Nitrosomonas halophila

Class: Cofactor biosynthesis. Proteins placed by automatic annotation (unreviewed entries).

Sub-pathway: 7,8-dihydrofolate from 2-amino-4-hydroxy-6-hydroxymethyl-7,8-dihydropteridine diphosphate and 4-aminobenzoate
Step 1 of 2: dihydropteroate synthase (EC 2.5.1.15). Genes: SAMN05421881_102515 (A0A1H3IAP3)
  (7,8-dihydropterin-6-yl)methyl diphosphate + 4-aminobenzoate = 7,8-dihydropteroate + diphosphate [RHEA:19949]
Step 2 of 2: tetrahydrofolate synthase (EC 6.3.2.17); dihydrofolate synthase (EC 6.3.2.12). Genes: SAMN05421881_101025 (A0A1H3F105)
  (6S)-5,6,7,8-tetrahydrofolyl-(gamma-L-Glu)(n) + L-glutamate + ATP = (6S)-5,6,7,8-tetrahydrofolyl-(gamma-L-Glu)(n+1) + ADP + phosphate + H(+) [RHEA:10580]
  7,8-dihydropteroate + L-glutamate + ATP = 7,8-dihydrofolate + ADP + phosphate + H(+) [RHEA:23584]
  (6R)-5,10-methylenetetrahydrofolyl-(gamma-L-Glu)(n) + L-glutamate + ATP = (6R)-5,10-methylenetetrahydrofolyl-(gamma-L-Glu)(n+1) + ADP + phosphate + H(+) [RHEA:51912]
  10-formyltetrahydrofolyl-(gamma-L-Glu)(n) + L-glutamate + ATP = 10-formyltetrahydrofolyl-(gamma-L-Glu)(n+1) + ADP + phosphate + H(+) [RHEA:51904]

Sub-pathway: 5,6,7,8-tetrahydrofolate from 7,8-dihydrofolate
Step 1 of 1: dihydrofolate reductase (EC 1.5.1.3). Genes: SAMN05421881_100143 (A0A1H3BM73)
  (6S)-5,6,7,8-tetrahydrofolate + NADP(+) = 7,8-dihydrofolate + NADPH + H(+) [RHEA:15009]

Not placed at a step:
Other members. Genes: SAMN05421881_100851 (A0A1H3EIX2)
